Peptidoglycan biosynthesis in Solirubrobacter pauli

Class: Cell wall biogenesis. Proteins placed by automatic annotation (unreviewed entries).

Member: D-alanine--D-alanine ligase (EC 6.3.2.4). Genes: ddl (C8N24_2301, A0A660LHH3), ddl (C8N24_2267, A0A660LHX3)
  2 D-alanine + ATP = D-alanyl-D-alanine + ADP + phosphate + H(+) [RHEA:11224]
Member: UDP-N-acetylmuramate dehydrogenase (EC 1.3.1.98). Genes: murB (C8N24_0386, A0A660LC15)
  UDP-N-acetyl-alpha-D-muramate + NADP(+) = UDP-N-acetyl-3-O-(1-carboxyvinyl)-alpha-D-glucosamine + NADPH + H(+) [RHEA:12248]
Member: UDP-N-acetylmuramoyl-L-alanine--D-glutamate ligase (EC 6.3.2.9). Genes: murD (C8N24_6589, A0A660KV75)
  UDP-N-acetyl-alpha-D-muramoyl-L-alanine + D-glutamate + ATP = UDP-N-acetyl-alpha-D-muramoyl-L-alanyl-D-glutamate + ADP + phosphate + H(+) [RHEA:16429]
Member: UDP-N-acetylglucosamine 1-carboxyvinyltransferase (EC 2.5.1.7). Genes: murA (C8N24_5705, A0A660L7Y6)
  phosphoenolpyruvate + UDP-N-acetyl-alpha-D-glucosamine = UDP-N-acetyl-3-O-(1-carboxyvinyl)-alpha-D-glucosamine + phosphate [RHEA:18681]
Member: UDP-N-acetylmuramoyl-L-alanyl-D-glutamate--2,6-diaminopimelate ligase (EC 6.3.2.13). Genes: murE (C8N24_6066, A0A660L8Z1)
  UDP-N-acetyl-alpha-D-muramoyl-L-alanyl-D-glutamate + meso-2,6-diaminopimelate + ATP = UDP-N-acetyl-alpha-D-muramoyl-L-alanyl-gamma-D-glutamyl-meso-2,6-diaminopimelate + ADP + phosphate + H(+) [RHEA:23676]
Member: UDP-N-acetylmuramoyl-tripeptide--D-alanyl-D-alanine ligase (EC 6.3.2.10). Genes: murF (C8N24_6065, A0A660L568)
  D-alanyl-D-alanine + UDP-N-acetyl-alpha-D-muramoyl-L-alanyl-gamma-D-glutamyl-meso-2,6-diaminopimelate + ATP = UDP-N-acetyl-alpha-D-muramoyl-L-alanyl-gamma-D-glutamyl-meso-2,6-diaminopimeloyl-D-alanyl-D-alanine + ADP + phosphate + H(+) [RHEA:28374]
Member: phospho-N-acetylmuramoyl-pentapeptide-transferase (EC 2.7.8.13). Genes: mraY (C8N24_6064, A0A660L3L5)
  UDP-N-acetyl-alpha-D-muramoyl-L-alanyl-gamma-D-glutamyl-meso-2,6-diaminopimeloyl-D-alanyl-D-alanine + di-trans,octa-cis-undecaprenyl phosphate = di-trans,octa-cis-undecaprenyl diphospho-N-acetyl-alpha-D-muramoyl-L-alanyl-D-glutamyl-meso-2,6-diaminopimeloyl-D-alanyl-D-alanine + UMP [RHEA:28386]
Member: undecaprenyldiphospho-muramoylpentapeptide beta-N-acetylglucosaminyltransferase (EC 2.4.1.227). Genes: murG (C8N24_6060, A0A660L484)
  di-trans,octa-cis-undecaprenyl diphospho-N-acetyl-alpha-D-muramoyl-L-alanyl-D-glutamyl-meso-2,6-diaminopimeloyl-D-alanyl-D-alanine + UDP-N-acetyl-alpha-D-glucosamine = di-trans,octa-cis-undecaprenyl diphospho-[N-acetyl-alpha-D-glucosaminyl-(1->4)]-N-acetyl-alpha-D-muramoyl-L-alanyl-D-glutamyl-meso-2,6-diaminopimeloyl-D-alanyl-D-alanine + UDP + H(+) [RHEA:31227]
Member: lipid II isoglutaminyl synthase (glutamine-hydrolyzing) (EC 6.3.5.13); glutaminase (EC 3.5.1.2). Genes: gatD (C8N24_5452, A0A660L0B9)
  beta-D-GlcNAc-(1->4)-Mur2Ac(oyl-L-Ala-gamma-D-Glu-L-Lys-D-Ala-D-Ala)-di-trans,octa-cis-undecaprenyl diphosphate + L-glutamine + ATP + H2O = beta-D-GlcNAc-(1->4)-Mur2Ac(oyl-L-Ala-D-isoglutaminyl-L-Lys-D-Ala-D-Ala)-di-trans,octa-cis-undecaprenyl diphosphate + L-glutamate + ADP + phosphate + H(+) [RHEA:57928]
  L-glutamine + H2O = L-glutamate + NH4(+) [RHEA:15889]
Member: lipid II isoglutaminyl synthase (glutamine-hydrolyzing) (EC 6.3.5.13). Genes: murT (C8N24_5450, A0A660L3B4)
  beta-D-GlcNAc-(1->4)-Mur2Ac(oyl-L-Ala-gamma-D-Glu-L-Lys-D-Ala-D-Ala)-di-trans,octa-cis-undecaprenyl diphosphate + L-glutamine + ATP + H2O = beta-D-GlcNAc-(1->4)-Mur2Ac(oyl-L-Ala-D-isoglutaminyl-L-Lys-D-Ala-D-Ala)-di-trans,octa-cis-undecaprenyl diphosphate + L-glutamate + ADP + phosphate + H(+) [RHEA:57928]
  beta-D-GlcNAc-(1->4)-Mur2Ac(oyl-L-Ala-gamma-D-O-P-Glu-L-Lys-D-Ala-D-Ala)-di-trans,octa-cis-undecaprenyl diphosphate + NH4(+) = beta-D-GlcNAc-(1->4)-Mur2Ac(oyl-L-Ala-D-isoglutaminyl-L-Lys-D-Ala-D-Ala)-di-trans,octa-cis-undecaprenyl diphosphate + phosphate + H(+) [RHEA:57932]
  beta-D-GlcNAc-(1->4)-Mur2Ac(oyl-L-Ala-gamma-D-Glu-L-Lys-D-Ala-D-Ala)-di-trans,octa-cis-undecaprenyl diphosphate + ATP = beta-D-GlcNAc-(1->4)-Mur2Ac(oyl-L-Ala-gamma-D-O-P-Glu-L-Lys-D-Ala-D-Ala)-di-trans,octa-cis-undecaprenyl diphosphate + ADP [RHEA:59488]
Member: UDP-N-acetyl-alpha-D-muramoyl-L-alanyl-L-glutamate epimerase (EC 5.1.1.23). Genes: murL (C8N24_6588, A0A660L276)
  UDP-N-acetyl-alpha-D-muramoyl-L-alanyl-L-glutamate + ATP + H2O = UDP-N-acetyl-alpha-D-muramoyl-L-alanyl-D-glutamate + AMP + diphosphate + H(+) [RHEA:58812]
Other members. Genes: C8N24_4120 (A0A660KWK5), C8N24_6449 (A0A660KXW3), murJ (C8N24_4519, A0A660KXW6), C8N24_5929 (A0A660L1Z1), C8N24_5102 (A0A660L2H9), C8N24_0125 (A0A660LBC1), C8N24_2357 (A0A660LBV1), C8N24_2565 (A0A660LCI0), C8N24_1654 (A0A660LD80), C8N24_3943 (A0A660LI40), C8N24_3206 (A0A660LJC6)
